L1_c (haecon-GEM): Aminoacyl-tRNA biosynthesis
Organism: Haemonchus contortus
20 reactions and 20 genes.

- ATP + tRNA(tyr) + tyrosine → AMP + L-tyrosyl-tRNA(tyr) + PPi in the cytosol. L-Tyrosine:tRNA(Tyr) ligase (AMP-forming) (EC 6.1.1.1), encoded by V3C99_004497.
- alanine + ATP + tRNA(ala) → AMP + L-alanyl-tRNA(ala) + PPi in the cytosol. L-Alanine:tRNA(Ala) ligase (AMP-forming) (EC 6.1.1.7), encoded by V3C99_003511.
- arginine + ATP + tRNA(arg) → AMP + L-arginyl-tRNA(arg) + PPi in the cytosol. L-Arginine:tRNA(Arg) ligase (AMP-forming) (EC 6.1.1.19), encoded by V3C99_001316.
- asparagine + ATP + tRNA(asn) → AMP + L-asparaginyl-tRNA(asn) + PPi in the cytosol. L-Asparagine:tRNA(Asn) ligase (AMP-forming) (EC 6.1.1.22), encoded by V3C99_006278.
- aspartate + ATP + tRNA(asp) → AMP + L-aspartyl-tRNA(asp) + PPi in the cytosol. L-Aspartate:tRNA(Asp) ligase (AMP-forming) (EC 6.1.1.12), encoded by V3C99_001130.
- ATP + glutamine + tRNA(gln) → AMP + L-glutaminyl-tRNA(gln) + PPi in the cytosol. L-Glutamine:tRNA(Gln) ligase (AMP-forming) (EC 6.1.1.18), encoded by V3C99_008052.
- ATP + glutamate + tRNA(glu) → AMP + L-glutamyl-tRNA(glu) + PPi in the cytosol. L-glutamate:tRNA(Glu) ligase (AMP-forming) (EC 6.1.1.17), encoded by V3C99_004258.
- ATP + glycine + tRNA(gly) → AMP + glycyl-tRNA(gly) + PPi in the cytosol. glycine:tRNA(Gly) ligase (AMP-forming) (EC 6.1.1.14), encoded by V3C99_002295.
- ATP + histidine + tRNA(his) → AMP + L-histidyl-tRNA(his) + PPi in the cytosol. L-Histidine:tRNA(His) ligase (AMP-forming) (EC 6.1.1.21), encoded by V3C99_009250.
- ATP + isoleucine + tRNA(ile) → AMP + L-isoleucyl-tRNA(ile) + PPi in the cytosol. L-Isoleucine:tRNA(Ile) ligase (AMP-forming) (EC 6.1.1.5), encoded by V3C99_009162.
- ATP + leucine + tRNA(leu) → AMP + L-leucyl-tRNA(leu) + PPi in the cytosol. L-Leucine:tRNA(Leu) ligase (AMP-forming) (EC 6.1.1.4), encoded by V3C99_001740.
- ATP + lysine + tRNA(lys) → AMP + L-lysyl-tRNA(lys) + PPi in the cytosol. L-lysine:tRNALys ligase (AMP-forming) (EC 6.1.1.6), encoded by V3C99_001973.
- ATP + methionine + tRNA(met) → AMP + L-methionyl-tRNA(met) + PPi in the cytosol. L-Methionine:tRNAMet ligase (AMP-forming) (EC 6.1.1.10), encoded by V3C99_007422.
- ATP + phenylalanine + tRNA(phe) → AMP + L-phenylalanyl-tRNA(phe) + PPi in the cytosol. L-Phenylalanine:tRNA(Ala) ligase (AMP-forming) (EC 6.1.1.20), encoded by V3C99_001710 and V3C99_011026.
- ATP + proline + tRNA(pro) → AMP + L-prolyl-tRNA(pro) + PPi in the cytosol. L-proline:tRNA(Pro) ligase (AMP-forming) (EC 6.1.1.15), encoded by V3C99_004258.
- ATP + serine + tRNA(ser) → AMP + L-seryl-tRNA(ser) + PPi in the cytosol. L-Serine:tRNA(Ser) ligase (AMP-forming) (EC 6.1.1.11), encoded by V3C99_006811.
- ATP + threonine + tRNA(thr) → AMP + L-threonyl-tRNA(thr) + PPi in the cytosol. L-Threonine:tRNA(Thr) ligase (AMP-forming) (EC 6.1.1.3), encoded by V3C99_006339.
- ATP + tRNA(val) + valine → AMP + L-valyl-tRNA(val) + PPi in the cytosol. L-Valine:tRNAVal ligase (AMP-forming) (EC 6.1.1.9), encoded by V3C99_019115.
- ATP + cysteine + tRNA(cys) → AMP + L-cysteinyl-tRNA(cys) + PPi in the cytosol. L-Cysteine:tRNA(Cys) ligase (AMP-forming), encoded by ENSG00000110619.
- ATP + tRNA(trp) + tryptophan → AMP + L-tryptophanyl-tRNA(trp) + PPi in the cytosol. L-Tryptophan -tRNA(Trp) ligase (AMP-forming), encoded by ENSG00000140105.